Pathway: Citrate cycle (TCA cycle) - Mycobacterium noviomagense
KEGG pathway mnv00020
Organism: Mycobacterium noviomagense (Prokaryotes > Bacteria > Actinomycetota > Mycobacterium)
Derived from the reference map by orthology, which does not show that the pathway is active here.
Class: Metabolism > Carbohydrate metabolism

The citrate cycle (TCA cycle, Krebs cycle) is an important aerobic pathway for the final steps of the oxidation of carbohydrates and fatty acids. The cycle starts with acetyl-CoA, the activated form of acetate, derived from glycolysis and pyruvate oxidation for carbohydrates and from beta oxidation of fatty acids. The two-carbon acetyl group in acetyl-CoA is transferred to the four-carbon compound of oxaloacetate to form the six-carbon compound of citrate. In a series of reactions two carbons in citrate are oxidized to CO2 and the reaction pathway supplies NADH for use in the oxidative phosphorylation and other metabolic processes. The pathway also supplies important precursor metabolites including 2-oxoglutarate. At the end of the cycle the remaining four-carbon part is transformed back to oxaloacetate. According to the genome sequence data, many organisms seem to lack genes for the full cycle, but contain genes for specific segments.

Citrate cycle (TCA cycle, Krebs cycle) (module M00009, complete in this genome)
1) Acetyl-CoA + Oxaloacetate <=> Citrate. Citrate + CoA <=> Acetyl-CoA + H2O + Oxaloacetate (R00351, EC 2.3.3.1). Catalysed by citrate synthase: gltA2 (MNVI_08570), citA (MNVI_08610).
2) Citrate <=> Isocitrate. Citrate <=> cis-Aconitate + H2O (R01325, EC 4.2.1.3). Catalysed by aconitate hydratase A / 2-methylisocitrate dehydratase: MNVI_37060, acn (MNVI_37700). Then: Isocitrate <=> cis-Aconitate + H2O (R01900, EC 4.2.1.3). Catalysed by aconitate hydratase A / 2-methylisocitrate dehydratase: MNVI_37060, acn. Alternatively: Citrate <=> Isocitrate (R01324, EC 4.2.1.3). Catalysed by aconitate hydratase A / 2-methylisocitrate dehydratase: MNVI_37060, acn.
3) Isocitrate => 2-Oxoglutarate. Isocitrate + NADP+ <=> Oxalosuccinate + NADPH + H+ (R01899, EC 1.1.1.42). Catalysed by isocitrate dehydrogenase: icd2 (MNVI_27190), icd (MNVI_27200). Then: Oxalosuccinate <=> 2-Oxoglutarate + CO2 (R00268, EC 1.1.1.42). Catalysed by isocitrate dehydrogenase: icd2, icd. Alternatively: Isocitrate + NADP+ <=> 2-Oxoglutarate + CO2 + NADPH + H+ (R00267, EC 1.1.1.42). Catalysed by isocitrate dehydrogenase: icd2, icd.
4) 2-Oxoglutarate + Enzyme N6-(lipoyl)lysine => [Dihydrolipoyllysine-residue succinyltransferase] S-succinyldihydrolipoyllysine. 2-Oxoglutarate + Thiamin diphosphate <=> 3-Carboxy-1-hydroxypropyl-ThPP + CO2 (R00621, EC 1.2.4.2). Catalysed by multifunctional 2-oxoglutarate metabolism enzyme: kgd (MNVI_04650). Then: 3-Carboxy-1-hydroxypropyl-ThPP + Enzyme N6-(lipoyl)lysine <=> [Dihydrolipoyllysine-residue succinyltransferase] S-succinyldihydrolipoyllysine + Thiamin diphosphate (R03316, EC 1.2.4.2). Catalysed by multifunctional 2-oxoglutarate metabolism enzyme: kgd. Alternatively: 2-Oxoglutarate + Enzyme N6-(lipoyl)lysine <=> [Dihydrolipoyllysine-residue succinyltransferase] S-succinyldihydrolipoyllysine + CO2 (R01700, EC 1.2.4.2). Catalysed by multifunctional 2-oxoglutarate metabolism enzyme: kgd.
5) [Dihydrolipoyllysine-residue succinyltransferase] S-succinyldihydrolipoyllysine <=> Succinyl-CoA + Enzyme N6-(dihydrolipoyl)lysine. Succinyl-CoA + Enzyme N6-(dihydrolipoyl)lysine <=> CoA + [Dihydrolipoyllysine-residue succinyltransferase] S-succinyldihydrolipoyllysine (R02570, EC 2.3.1.61). Catalysed by multifunctional 2-oxoglutarate metabolism enzyme: kgd.
6) Enzyme N6-(dihydrolipoyl)lysine <=> Enzyme N6-(lipoyl)lysine. Enzyme N6-(dihydrolipoyl)lysine + NAD+ <=> Enzyme N6-(lipoyl)lysine + NADH + H+ (R07618, EC 1.8.1.4). Catalysed by dihydrolipoyl dehydrogenase: lpdC (MNVI_22580).
Alternative to steps 4-5: 2-Oxoglutarate <=> Succinyl-CoA. 2 Reduced ferredoxin + Succinyl-CoA + CO2 + 2 H+ <=> 2 Oxidized ferredoxin + 2-Oxoglutarate + CoA (R01197, EC 1.2.7.11, 1.2.7.3). Catalysed by 2-oxoglutarate/2-oxoacid ferredoxin oxidoreductase subunit alpha: MNVI_01700; 2-oxoglutarate/2-oxoacid ferredoxin oxidoreductase subunit beta: korB (MNVI_01690).
7) Succinyl-CoA <=> Succinate. ATP + Succinate + CoA <=> ADP + Orthophosphate + Succinyl-CoA (R00405, EC 6.2.1.5). Catalysed by succinyl-CoA synthetase alpha subunit: sucD (MNVI_07930); succinyl-CoA synthetase beta subunit: sucC (MNVI_07940).
8) Succinate <=> Fumarate. Quinone + Succinate <=> Hydroquinone + Fumarate (R02164, EC 1.3.5.1). Catalysed by succinate dehydrogenase flavoprotein subunit: MNVI_20080, sdhA (MNVI_27360); succinate dehydrogenase iron-sulfur subunit: MNVI_20070, sdhB (MNVI_27350); succinate dehydrogenase cytochrome b subunit: MNVI_27380; succinate dehydrogenase membrane anchor subunit: sdhD (MNVI_27370).
9) Fumarate <=> (S)-Malate. (S)-Malate <=> Fumarate + H2O (R01082, EC 4.2.1.2). Catalysed by fumarate hydratase, class II: fumC (MNVI_06220).
10) (S)-Malate => Oxaloacetate. (S)-Malate + NAD+ <=> Oxaloacetate + NADH + H+ (R00342, EC 1.1.1.37). Catalysed by malate dehydrogenase: mdh (MNVI_04690). Alternatively: (S)-Malate + Quinone <=> Oxaloacetate + Hydroquinone (R00361, EC 1.1.5.4). Catalysed by malate dehydrogenase (quinone): mqo (MNVI_32700).

Pyruvate oxidation, pyruvate => acetyl-CoA (module M00307, complete in this genome)
1) Pyruvate + Thiamin diphosphate => 2-(alpha-Hydroxyethyl)thiamine diphosphate. Pyruvate + Thiamin diphosphate <=> 2-(alpha-Hydroxyethyl)thiamine diphosphate + CO2 (R00014, EC 1.2.4.1). Catalysed by pyruvate dehydrogenase E1 component: aceE (MNVI_45110).
2) 2-(alpha-Hydroxyethyl)thiamine diphosphate + Enzyme N6-(lipoyl)lysine <=> [Dihydrolipoyllysine-residue acetyltransferase] S-acetyldihydrolipoyllysine + Thiamin diphosphate (R03270, EC 1.2.4.1). Catalysed by pyruvate dehydrogenase E1 component: aceE.
3) [Dihydrolipoyllysine-residue acetyltransferase] S-acetyldihydrolipoyllysine <=> Acetyl-CoA + Enzyme N6-(dihydrolipoyl)lysine. Acetyl-CoA + Enzyme N6-(dihydrolipoyl)lysine <=> CoA + [Dihydrolipoyllysine-residue acetyltransferase] S-acetyldihydrolipoyllysine (R02569, EC 2.3.1.12). Catalysed by pyruvate dehydrogenase E2 component (dihydrolipoyllysine-residue acetyltransferase): sucB (MNVI_44560).
Alternative to steps 1-3: Pyruvate => Acetyl-CoA. Pyruvate + CoA + NAD+ <=> Acetyl-CoA + CO2 + NADH + H+ (R00209, EC 1.2.1.104). Catalysed by pyruvate dehydrogenase E1 component: aceE; dihydrolipoyl dehydrogenase: lpdC; pyruvate dehydrogenase E2 component (dihydrolipoyllysine-residue acetyltransferase): sucB. Alternatively: 2 Reduced ferredoxin + Acetyl-CoA + CO2 + 2 H+ <=> 2 Oxidized ferredoxin + Pyruvate + CoA (R01196, EC 1.2.7.11). Catalysed by 2-oxoglutarate/2-oxoacid ferredoxin oxidoreductase subunit alpha: MNVI_01700; 2-oxoglutarate/2-oxoacid ferredoxin oxidoreductase subunit beta: korB.
4) Enzyme N6-(dihydrolipoyl)lysine <=> Enzyme N6-(lipoyl)lysine. Reaction R07618 (lpdC), as in step 6 of module M00009.

Further reactions
Oxaloacetate => Phosphoenolpyruvate. GTP + Oxaloacetate <=> GDP + Phosphoenolpyruvate + CO2 (R00431, EC 4.1.1.32). Catalysed by phosphoenolpyruvate carboxykinase (GTP): pckG (MNVI_19310).
Oxaloacetate => Phosphoenolpyruvate. ITP + Oxaloacetate <=> IDP + Phosphoenolpyruvate + CO2 (R00726, EC 4.1.1.32). Catalysed by phosphoenolpyruvate carboxykinase (GTP): pckG.

Compounds on the reference map, across all species
Pyruvate; Acetyl-CoA; 2-Oxoglutarate; Oxaloacetate; Succinate; Thiamin diphosphate; Phosphoenolpyruvate; Succinyl-CoA; Fumarate; (S)-Malate; Citrate; Isocitrate; cis-Aconitate; 2-(alpha-Hydroxyethyl)thiamine diphosphate; Oxalosuccinate; 3-Carboxy-1-hydroxypropyl-ThPP; Enzyme N6-(lipoyl)lysine; Enzyme N6-(dihydrolipoyl)lysine; [Dihydrolipoyllysine-residue succinyltransferase] S-succinyldihydrolipoyllysine; [Dihydrolipoyllysine-residue acetyltransferase] S-acetyldihydrolipoyllysine

Modules complete in this genome
Citrate cycle, first carbon oxidation, oxaloacetate => 2-oxoglutarate (M00010)
Citrate cycle, second carbon oxidation, 2-oxoglutarate => oxaloacetate (M00011)
Gluconeogenesis, oxaloacetate => fructose-6P (M00003)
Citrate cycle (TCA cycle, Krebs cycle) (M00009)
Pyruvate oxidation, pyruvate => acetyl-CoA (M00307)

Related pathways
Glycolysis / Gluconeogenesis; Ascorbate and aldarate metabolism; Fatty acid biosynthesis; Fatty acid degradation; Oxidative phosphorylation; Arginine biosynthesis; Alanine, aspartate and glutamate metabolism; Valine, leucine and isoleucine degradation; Tyrosine metabolism; D-Amino acid metabolism; Glyoxylate and dicarboxylate metabolism
